7,8-dihydroneopterin triphosphate biosynthesis in Larkinella arboricola

Class: Cofactor biosynthesis. Proteins placed by automatic annotation (unreviewed entries).

Sub-pathway: 7,8-dihydroneopterin triphosphate from GTP
Step 1 of 1: GTP cyclohydrolase I (EC 3.5.4.16). Genes: folE (LX87_02139, A0A327X9U0)
  GTP + H2O = 7,8-dihydroneopterin 3'-triphosphate + formate + H(+) [RHEA:17473]
